NAD biosynthesis in Candidatus Tenderia electrophaga

Genome GCA_001447805.1 (Gammaproteobacteria); 7 of 9 orthologous groups present.

- NadB, Aspartate oxidase (COG0029; EC 1.4.3.16): Tel_07555 (ALP53024.1, 536 aa)
- NadA, Quinolinate synthase (COG0379; EC 2.5.1.72): Tel_04890 (ALP52535.1, 367 aa)
- NadC, Nicotinate-nucleotide pyrophosphorylase (COG0157; EC 2.4.2.19): Tel_04740 (ALP52510.1, 275 aa)
- PncB, Nicotinate phosphoribosyltransferase (COG1488; EC 6.3.4.21): Tel_07275 (ALP52972.1, 442 aa)
- NadD, Nicotinate mononucleotide adenylyltransferase (COG1057; EC 2.7.7.18): Tel_02160 (ALP52037.1, 213 aa)
- NadE, NAD+ synthase (COG0171; EC 6.3.1.5): Tel_06935 (ALP52909.1, 538 aa)
- PncC, Nicotinamide mononucleotide deamidase (COG1546; EC 3.5.1.42): Tel_12910 (ALP53963.1, 162 aa)
Not found in this genome: NadR (COG1056), NadR3 (COG3172)
